# RNA processing > organelle machinery > pre-mRNA splicing > plastidial RNA splicing > group-II intron splicing > CRS2-CAF splicing factor complexes

Organism: Trochodendron aralioides
Source: MapMan bin assignment (PLAZA 5.0)

RNA processing > organelle machinery > pre-mRNA splicing > plastidial RNA splicing > group-II intron splicing > CRS2-CAF splicing factor complexes > component CRS2 (1):
- TAR371G0286

RNA processing > organelle machinery > pre-mRNA splicing > plastidial RNA splicing > group-II intron splicing > CRS2-CAF splicing factor complexes > component CAF (1):
TAR624G0236

Identifier: 16.11.4.1.1.9
Parent bin: RNA processing > organelle machinery > pre-mRNA splicing > plastidial RNA splicing > group-II intron splicing
Child terms with annotated genes: RNA processing > organelle machinery > pre-mRNA splicing > plastidial RNA splicing > group-II intron splicing > CRS2-CAF splicing factor complexes > component CRS2 (1); RNA processing > organelle machinery > pre-mRNA splicing > plastidial RNA splicing > group-II intron splicing > CRS2-CAF splicing factor complexes > component CAF (1)
